L-proline degradation into L-glutamate in Grimontia hollisae CIP 101886

Class: Amino-acid degradation. Proteins placed by automatic annotation (unreviewed entries).

Sub-pathway: L-glutamate from L-proline
Step 2 of 2: L-glutamate gamma-semialdehyde dehydrogenase (EC 1.2.1.88); proline dehydrogenase (EC 1.5.5.2). Genes: VHA_002296 (D0I8V9)
  L-glutamate 5-semialdehyde + NAD(+) + H2O = L-glutamate + NADH + 2 H(+) [RHEA:30235]
  L-proline + a quinone = (S)-1-pyrroline-5-carboxylate + a quinol + H(+) [RHEA:23784]
